A KEGG organism pathway
Organism: Thermocaproicibacter melissae (Prokaryotes > Bacteria > Clostridia > Thermocaproicibacter)
The steps and any description are KEGG's general ones. This genome's genes are matched to them by orthology.

Reactions
* Hexanoyl-CoA => trans-Hex-2-enoyl-CoA. Hexanoyl-CoA + FAD <=> trans-Hex-2-enoyl-CoA + FADH2 (R04751, EC 1.3.8.1). Catalysed by butyryl-CoA dehydrogenase: NOG13_02175.
* 3-Oxohexanoyl-CoA <=> Butanoyl-CoA + Acetyl-CoA. Acetyl-CoA + Butanoyl-CoA <=> CoA + 3-Oxohexanoyl-CoA (R01177, EC 2.3.1.9). Catalysed by acetyl-CoA C-acetyltransferase: NOG13_02160.
* Butanoyl-CoA => Crotonoyl-CoA. Butanoyl-CoA + FAD <=> FADH2 + Crotonoyl-CoA (R01175, EC 1.3.8.1). Catalysed by butyryl-CoA dehydrogenase: NOG13_02175.
* Acetoacetyl-CoA <=> Acetyl-CoA. 2 Acetyl-CoA <=> CoA + Acetoacetyl-CoA (R00238, EC 2.3.1.9). Catalysed by acetyl-CoA C-acetyltransferase: NOG13_02160.

Name of this pathway: Fatty acid degradation - Thermocaproicibacter melissae
KEGG pathway tmel00071
Class: Metabolism > Lipid metabolism
